Amino acid metabolism > biosynthesis > serine family > glycine > serine hydroxymethyltransferase (SHM)
Trifolium pratense, MapMan bin assignment (PLAZA 5.0)

Identifier: 4.1.4.3.1
Parent bin: Amino acid metabolism > biosynthesis > serine family > glycine

Genes assigned to this bin (3):
- TPR.G2077
- TPR.G32959
- TPR.G25378
